# Coenzyme metabolism > iron-sulfur cluster assembly machinery > plastidial SUF system > assembly phase > SUF-SE sulfur transfer complex > cysteine desulfurase activator component SUF-E2/3

Organism: Sequoiadendron giganteum
Source: MapMan bin assignment (PLAZA 5.0)

Genes assigned to this bin (2):
- SEGI_39802
- SEGI_19957

Identifier: 7.11.1.1.2.3
Parent bin: Coenzyme metabolism > iron-sulfur cluster assembly machinery > plastidial SUF system > assembly phase > SUF-SE sulfur transfer complex
